Organism: Methylovirgula ligni BW863, genome GCF_004135935.1 (Alphaproteobacteria); 3 of 4 orthologous groups of one pathway present.

- ProB, Glutamate 5-kinase (COG0263; EC 2.7.2.11): CWB41_RS02410 (WP_115835585.1, 381 aa)
- ProA, Gamma-glutamyl phosphate reductase (COG0014; EC 1.2.1.41): CWB41_RS02505 (WP_115835569.1, 434 aa)
- ProC, Pyrroline-5-carboxylate reductase (COG0345; EC 1.5.1.2): CWB41_RS06275 (WP_115835082.1, 275 aa)
Not found in this genome: OCDMu (COG2423)

Pathway or system: Proline biosynthesis.
